Pathway: Arginine and proline metabolism - Sulfurimonas diazotrophicus
KEGG pathway sdiz00330
Organism: Sulfurimonas diazotrophicus (Prokaryotes > Bacteria > Campylobacterota > Sulfurimonas)
Projected from a reference pathway through KEGG orthologs, so not all of it need apply to this organism.
Only part of this genome's gene assignments is listed here.
Class: Metabolism > Amino acid metabolism

[Reactions]
* L-Arginine => Agmatine. L-Arginine <=> Agmatine + CO2 (R00566, EC 4.1.1.19). Catalysed by arginine decarboxylase: speA (WCY31_05010).
* L-Glutamate => L-Glutamyl 5-phosphate. ATP + L-Glutamate <=> ADP + L-Glutamyl 5-phosphate (R00239, EC 2.7.2.11). Catalysed by glutamate 5-kinase: proB (WCY31_00115), proB (WCY31_02160), proB (WCY31_03905).
* N-Carbamoylputrescine => Putrescine. N-Carbamoylputrescine + H2O <=> Putrescine + CO2 + Ammonia (R01152, EC 3.5.1.53). Catalysed by N-carbamoylputrescine amidase: aguB (WCY31_11265).
* N1-[(S)-3-amino-3-carboxypropyl]agmatine => N1-(3-Aminopropyl)agmatine. N1-[(S)-3-amino-3-carboxypropyl]agmatine <=> N1-(3-Aminopropyl)agmatine + CO2 (R13284, EC 4.1.1.127). Catalysed by carboxyaminopropylagmatine decarboxylase: nspC (WCY31_05880).

[Modules complete in this genome]
* Proline biosynthesis, glutamate => proline (M00015)
